Organism: Acetobacter orientalis. Proteins placed by automatic annotation (unreviewed entries).

Sub-pathway: FAD from FMN
Step 1 of 1: FAD synthase (EC 2.7.7.2); riboflavin kinase (EC 2.7.1.26). Genes: Abor_038_008 (A0A2Z5ZFM7)
  FMN + ATP + H(+) = FAD + diphosphate [RHEA:17237]
  riboflavin + ATP = FMN + ADP + H(+) [RHEA:14357]

Pathway: FAD biosynthesis (cofactor biosynthesis) in Acetobacter orientalis.
